A KEGG organism pathway
Organism: Microbulbifer thermotolerans (Prokaryotes > Bacteria > other Gammaproteobacteria > Microbulbifer)
Projected from a reference pathway through KEGG orthologs, so not all of it need apply to this organism.

Interactions and regulation (reference wiring, genes placed by orthology):
Key: -> activation, -| inhibition, => induced expression, =| repressed expression, --- binding, -+- dissociation, ..> indirect effect, -/- lost interaction, ... state change.
A3224_14090 [ptsP] -> A3224_05000 [ptsO] (phosphorylation)
A3224_05000 [ptsO] -> A3224_05010 [ptsN] (phosphorylation)
Nitrogen is linked to A3224_05010 [ptsN] (relation type not given)

Genes:
A3224_14090: phosphoenolpyruvate--protein phosphotransferase [K08484; EC 2.7.3.9]
A3224_05000: phosphocarrier protein HPr [K08485]
A3224_05010: PTS fructose transporter subunit IIA [K02806; EC 2.7.1.-]

The pathway described above: Phosphotransferase system (PTS) - Microbulbifer thermotolerans
KEGG pathway mthd02060
Class: Environmental Information Processing > Membrane transport

The phosphoenolpyruvate (PEP)-dependent phosphotransferase system (PTS) is a major mechanism used by bacteria for uptake of carbohydrates, particularly hexoses, hexitols, and disaccharides, where the source of energy is from PEP. The PTS consists of two general components, enzyme I (EI) and histidine phosphocarrier protein (HPr), and of membrane-bound sugar specific permeases (enzymes II). Each enzyme II (EII) complex consists of one or two hydrophobic integral membrane domains (domains C and D) and two hydrophilic domains (domains A and B). EII complexes may exist as distinct proteins or as a single multidomain protein. The PTS catalyzes the uptake of carbohydrates and their conversion into their respective phosphoesters during transport. There are four successive phosphoryl transfers in the PTS. Initial autophosphorylation of EI, using PEP as a substrate, is followed by transfer of the phosphoryl group from EI to HPr. EIIA catalyzes the self-phosphoryl transfer from HPr after which the phosphoryl group is transferred to histidine or cysteine residues of EIIB. The sugar is transported through the membrane-bound EIIC and is phosphorylated by the appropriate sugar-specific EIIB.
